NAD biosynthesis in Bacterioplanes sanyensis NV9

Genome GCF_002237535.1 (Gammaproteobacteria); 6 of 9 orthologous groups present.

- NadB, Aspartate oxidase (COG0029; EC 1.4.3.16): CHH28_RS11105 (WP_094060373.1, 534 aa)
  L-aspartate + O2 = iminosuccinate + H2O2
- NadA, Quinolinate synthase (COG0379; EC 2.5.1.72): CHH28_RS12615 (WP_094060642.1, 348 aa)
  iminosuccinate + dihydroxyacetone phosphate = quinolinate + phosphate + 2 H2O + H(+)
- NadC, Nicotinate-nucleotide pyrophosphorylase (COG0157; EC 2.4.2.19): CHH28_RS09775 (WP_094060138.1, 284 aa)
  nicotinate beta-D-ribonucleotide + CO2 + diphosphate = quinolinate + 5-phospho-alpha-D-ribose 1-diphosphate + 2 H(+)
- NadD, Nicotinate mononucleotide adenylyltransferase (COG1057; EC 2.7.7.18): CHH28_RS19545 (WP_094061891.1, 214 aa)
  nicotinate beta-D-ribonucleotide + ATP + H(+) = deamido-NAD(+) + diphosphate
- NadE, NAD+ synthase (COG0171; EC 6.3.1.5): CHH28_RS09630 (WP_094060113.1, 563 aa)
  deamido-NAD(+) + NH4(+) + ATP = AMP + diphosphate + NAD(+) + H(+)
- PncC, Nicotinamide mononucleotide deamidase (COG1546; EC 3.5.1.42): CHH28_RS08790 (WP_094059959.1, 160 aa)
  beta-nicotinamide D-ribonucleotide + H2O = nicotinate beta-D-ribonucleotide + NH4(+)
Not found in this genome: PncB (COG1488), NadR (COG1056), NadR3 (COG3172)
